Organism: Perkinsus marinus ATCC 50983. Proteins placed by automatic annotation (unreviewed entries).

Sub-pathway: CDP-diacylglycerol from sn-glycerol 3-phosphate
Step 3 of 3: phosphatidate cytidylyltransferase (EC 2.7.7.41). Genes: Pmar_PMAR000040 (C5KPQ7), Pmar_PMAR000041 (C5KPQ8), Pmar_PMAR002949 (C5LQZ4)
  a 1,2-diacyl-sn-glycero-3-phosphate + CTP + H(+) = a CDP-1,2-diacyl-sn-glycerol + diphosphate [RHEA:16229]

Not placed at a step:
Other members. Genes: Pmar_PMAR022242 (C5KDK3)

Pathway: CDP-diacylglycerol biosynthesis (phospholipid metabolism) in Perkinsus marinus ATCC 50983.
